1-deoxy-D-xylulose 5-phosphate biosynthesis in Ventosimonas gracilis

Class: Metabolic intermediate biosynthesis. Proteins placed by automatic annotation (unreviewed entries).

Sub-pathway: 1-deoxy-D-xylulose 5-phosphate from D-glyceraldehyde 3-phosphate and pyruvate
Step 1 of 1: 1-deoxy-D-xylulose-5-phosphate synthase (EC 2.2.1.7). Genes: dxs (AXE65_06060, A0A139SMD3)
  D-glyceraldehyde 3-phosphate + pyruvate + H(+) = 1-deoxy-D-xylulose 5-phosphate + CO2 [RHEA:12605]
